Glycolysis / Gluconeogenesis in Actinomadura flavalba DSM 45200
Subsystem of EMBL GEMs Actinomadura flavalba DSM 45200, a genome-scale metabolic model of Actinomadura flavalba DSM 45200. It holds 21 reactions and 34 genes.
The model file names no subsystems; reactions are grouped by the subsystem or pathway that their identifiers have in BiGG, VMH, KEGG or MetaCyc, so a group may be only a fragment of its pathway.

- Ethanol + NADP+ ⇌ Acetaldehyde + H+ + NADPH in the cytosol. Alcohol dehydrogenase (ethanol, NADP) (EC 1.1.1.1, 1.1.1.184, 1.1.1.2), encoded by WP_018657422.1 or WP_026314121.1.
- D-Glycerate 2-phosphate ⇌ H2O + Phosphoenolpyruvate in the cytosol. Enolase (EC 4.2.1.11), encoded by WP_018653091.1.
- ADP + H+ + Phosphoenolpyruvate → ATP + Pyruvate in the cytosol. Pyruvate kinase (EC 2.7.1.40), encoded by WP_018656925.1 or WP_026314033.1.
- CoA + NAD+ + Pyruvate → Acetyl-CoA + CO2 + NADH in the cytosol. Pyruvate dehydrogenase (EC 2.3.1.12), encoded by WP_018654889.1 and WP_018656909.1 and WP_026314194.1.
- ATP + H2O + Pyruvate → AMP + 2 H+ + Phosphoenolpyruvate + Phosphate in the cytosol. Phosphoenolpyruvate synthase (EC 2.7.9.2), encoded by WP_081639729.1.
- D-Fructose 1,6-bisphosphate ⇌ Dihydroxyacetone phosphate + Glyceraldehyde 3-phosphate in the cytosol. Fructose-bisphosphate aldolase (EC 4.1.2.13), encoded by WP_018653263.1 or WP_018654473.1 or WP_018656686.1.
- Dihydroxyacetone phosphate ⇌ Glyceraldehyde 3-phosphate in the cytosol. Triose-phosphate isomerase (EC 5.3.1.1), encoded by WP_018656272.1 or WP_018656586.1 or WP_026313917.1.
- Glyceraldehyde 3-phosphate + NAD+ + Phosphate ⇌ 3-Phospho-D-glyceroyl phosphate + H+ + NADH in the cytosol. Glyceraldehyde-3-phosphate dehydrogenase (EC 1.2.1.59), encoded by WP_018656588.1.
- 3-Phospho-D-glycerate + ATP ⇌ 3-Phospho-D-glyceroyl phosphate + ADP in the cytosol. Phosphoglycerate kinase (EC 2.7.2.3), encoded by WP_026313917.1.
- D-Fructose 1,6-bisphosphate + H2O → D-Fructose 6-phosphate + Phosphate in the cytosol. Fructose-bisphosphatase (EC 3.1.3.11), encoded by WP_018653025.1 or WP_026314225.1.
- Beta D glucose 6 phosphate ⇌ D-Fructose 6-phosphate in the cytosol. Glucose 6 phosphate isomerase (EC 5.3.1.9), encoded by WP_018656564.1.
- D-Glucose 6-phosphate ⇌ D-Fructose 6-phosphate in the cytosol. Glucose-6-phosphate isomerase (EC 5.3.1.9), encoded by WP_018656211.1 or WP_018656564.1.
- NAD+ + Dihydrolipolprotein → H+ + NADH + Lipoylprotein in the cytosol. Glycine-cleavage complex (EC 1.8.1.4), encoded by WP_018653046.1 and WP_026313395.1.
- ATP + D-Glucose → ADP + D-Glucose 6-phosphate + H+ in the cytosol. Hexokinase (D-glucose:ATP) (EC 2.7.1.2), encoded by WP_018653063.1 or WP_018654835.1 or WP_018656759.1.
- GTP + Oxaloacetate → CO2 + GDP + Phosphoenolpyruvate in the cytosol. PEPCK re (EC 4.1.1.32), encoded by WP_018657139.1.
- D-Glycerate 2-phosphate ⇌ 3-Phospho-D-glycerate in the cytosol. Phosphoglycerate mutase (EC 5.4.2.12), encoded by WP_018655463.1 or WP_018658297.1 or WP_026314070.1.
- Glycogen → Branching glycogen in the cytosol. 1,4-alpha-glucan branching enzyme (glycogen -> bglycogen) (EC 2.4.1.18), encoded by WP_026313712.1.
- Branching glycogen → Glycogen in the cytosol. Glycogen debranching enzyme (bglycogen -> glycogen) (EC 2.4.1.18), encoded by WP_018656693.1 or WP_033424035.1.
- Glycogen + Phosphate → D-Glucose 1-phosphate in the cytosol. Glycogen phosphorylase, encoded by WP_018655389.1 or WP_026313712.1.
- ATP + D-Glucose 1-phosphate + H+ → ADPglucose + Diphosphate in the cytosol. Glucose-1-phosphate adenylyltransferase (EC 2.7.7.27), no gene assigned.
- ADPglucose → ADP + Glycogen + H+ in the cytosol. Glycogen synthase (ADPGlc) (EC 2.4.1.21), encoded by WP_081639705.1.

Genes: WP_018657422.1, WP_026314121.1, WP_018653091.1, WP_018653263.1, WP_018654473.1, WP_018656686.1, WP_018653025.1, WP_026314225.1, WP_018656564.1, WP_018656588.1, WP_018653046.1, WP_026313395.1, WP_026313712.1, WP_018655389.1, WP_081639705.1, WP_018656693.1, WP_033424035.1, WP_018653063.1, WP_018654835.1, WP_018656759.1, WP_018654889.1, WP_018656909.1, WP_026314194.1, WP_018657139.1, WP_018656211.1, WP_026313917.1, WP_018655463.1, WP_018658297.1, WP_026314070.1, WP_081639729.1, WP_018656925.1, WP_026314033.1, WP_018656272.1, WP_018656586.1